RNA processing > RNA homeostasis > mRNA deadenylation-dependent decay > mRNA deadenylation > CCR4-NOT complex > component NOT3/5
Arabidopsis thaliana, MapMan bin assignment (MapMan store resource 532)

Identifier: 16.4.3.1.2.5
Parent bin: RNA processing > RNA homeostasis > mRNA deadenylation-dependent decay > mRNA deadenylation > CCR4-NOT complex

Genes assigned to this bin (1):
- AT5G18230 (transcription regulator NOT2/NOT3/NOT5 family protein)
